A KEGG organism pathway
Organism: Nostoc cf. commune (Prokaryotes > Bacteria > Cyanobacteriota > Nostoc)
Derived from the reference map by orthology, which does not show that the pathway is active here.
Only part of this genome's gene assignments is listed here.

Reactions
* 3-Chloro-2-methyldienelactone => 3-Chloro-2-methylmaleylacetate. 3-Chloro-2-methyldienelactone + H2O <=> 3-Chloro-2-methylmaleylacetate (R09220, EC 3.1.1.45). Catalysed by carboxymethylenebutenolidase: ANSO36C_26120, ANSO36C_28190, ANSO36C_32310, ANSO36C_50970.
* 2-Chloro-5-methyl-cis-dienelactone => 2-Chloro-5-methylmaleylacetate. 2-Chloro-5-methyl-cis-dienelactone + H2O <=> 2-Chloro-5-methylmaleylacetate (R09222, EC 3.1.1.45). Catalysed by carboxymethylenebutenolidase: ANSO36C_26120, ANSO36C_28190, ANSO36C_32310, ANSO36C_50970.

Name of this pathway: Toluene degradation - Nostoc cf. commune
KEGG pathway ncf00623
Class: Metabolism > Xenobiotics biodegradation and metabolism
